# Arginine biosynthesis - Aricia agestis (brown argus)
KEGG pathway aage00220
Organism: Aricia agestis (brown argus) (Eukaryotes > Animals > Insects > Lepidoptera)
Derived from the reference map by orthology, which does not show that the pathway is active here.
Class: Metabolism > Amino acid metabolism

Ornithine-ammonia cycle (module M00978, partly present)
1. Ammonia => L-Glutamine. ATP + L-Glutamate + Ammonia <=> ADP + Orthophosphate + L-Glutamine (R00253, EC 6.3.1.2). Catalysed by glutamine synthetase: 121727634, 121731291, 121731661, 121738340.
2. L-Glutamine => Carbamoyl phosphate. 2 ATP + L-Glutamine + HCO3- + H2O <=> 2 ADP + Orthophosphate + L-Glutamate + Carbamoyl phosphate (R00575, EC 6.3.5.5). Catalysed by carbamoyl-phosphate synthase / aspartate carbamoyltransferase / dihydroorotase: rudimentary (121731617).
3. Carbamoyl phosphate => L-Citrulline. Reaction R01398. No gene is listed for this step.
4. L-Citrulline => N-(L-Arginino)succinate. ATP + L-Citrulline + L-Aspartate <=> AMP + Diphosphate + N-(L-Arginino)succinate (R01954, EC 6.3.4.5). Catalysed by argininosuccinate synthase: Ass (121729554).
5. N-(L-Arginino)succinate => L-Arginine. N-(L-Arginino)succinate <=> Fumarate + L-Arginine (R01086, EC 4.3.2.1). Catalysed by argininosuccinate lyase: Argl (121731491).
6. L-Arginine => CO2 + Ammonia. Reaction R13308. No gene is listed for this step.

Further reactions
N-Acetylornithine => L-Ornithine. N-Acetylornithine + H2O <=> Acetate + L-Ornithine (R00669, EC 3.5.1.14). Catalysed by aminoacylase: 121733896, 121727966, 121735888.
L-Arginine => L-Ornithine + Urea. L-Arginine + H2O <=> L-Ornithine + Urea (R00551, EC 3.5.3.1). Catalysed by arginase: arg (121729357).
L-Glutamate <=> Ammonia. L-Glutamate + NAD+ + H2O <=> 2-Oxoglutarate + Ammonia + NADH + H+ (R00243, EC 1.4.1.3). Catalysed by glutamate dehydrogenase (NAD(P)+): 121725561, Gdh (121725645).
L-Glutamate <=> Ammonia. L-Glutamate + NADP+ + H2O <=> 2-Oxoglutarate + Ammonia + NADPH + H+ (R00248, EC 1.4.1.3). Catalysed by glutamate dehydrogenase (NAD(P)+): 121725561, Gdh.
L-Arginine <=> L-Citrulline. 2 L-Arginine + 4 Oxygen + 3 NADPH + 3 H+ <=> 2 Nitric oxide + 2 L-Citrulline + 3 NADP+ + 4 H2O (R00557, EC 1.14.13.39). Catalysed by nitric-oxide synthase, brain: Nos (121731485), 121731486.
L-Glutamine => Ammonia. L-Glutamine + H2O <=> L-Glutamate + Ammonia (R00256, EC 3.5.1.2, 6.3.5.5). Catalysed by glutaminase: GLS (121730046); carbamoyl-phosphate synthase / aspartate carbamoyltransferase / dihydroorotase: rudimentary.
2-Oxoglutarate => L-Glutamate. L-Alanine + 2-Oxoglutarate <=> Pyruvate + L-Glutamate (R00258, EC 2.6.1.2). Catalysed by alanine transaminase: 121738362, 121738434, 121738435.
2-Oxoglutarate => L-Glutamate. L-Aspartate + 2-Oxoglutarate <=> Oxaloacetate + L-Glutamate (R00355, EC 2.6.1.1). Catalysed by aspartate aminotransferase, cytoplasmic: Got1 (121729751); aspartate aminotransferase, mitochondrial: Got2 (121739131).
